Organism: Gossypium armourianum. Proteins placed by automatic annotation (unreviewed entries).

Other members. Genes: Goarm_000964 (A0A7J9KBH0), Goarm_022827 (A0A7J9KEU6)

Pathway: L-cysteine biosynthesis (amino-acid biosynthesis) in Gossypium armourianum.
